Minicystis-rosea (paromita98/RECONSTRUCTION-OF-GENOME-SCALE-METABOLIC-MODEL): genome-scale metabolic model of Minicystis rosea (continued)
- urea cycle: 4, 3
- ARGDEGRAD-PWY2: 4, 0
- S-adenosyl-L-methionine cycle II: 4, 2
- S-adenosyl-L-methionine salvage I: 4, 2
- PWY-6151-GS: 4, 2
- spermidine biosynthesis I: 4, 1
- (aminomethyl)phosphonate degradation: 4, 1
- glyphosate degradation III: 4, 1
- PWY-5386-1: 4, 2
- L-carnitine degradation III: 4, 7
- 2-aminoethylphosphonate degradation I: 4, 2
- ammonia assimilation cycle II: 4, 2
- L-aspartate degradation II (aerobic): 4, 3
- L-aspartate degradation III (anaerobic): 4, 3
- PWY-8189: 4, 1
- L-lysine degradation VI: 4, 7
- oxalate degradation III: 4, 1
- L-homoserine biosynthesis: 4, 3
- sulfate activation for sulfonation: 4, 3
- assimilatory sulfate reduction II: 4, 2
- L-cysteine biosynthesis VII (from S-sulfo-L-cysteine): 4, 0
- S-methyl-L-methionine cycle: 4, 1
- dimethylsulfoniopropanoate biosynthesis I (Wollastonia): 4, 8
- dimethylsulfoniopropanoate biosynthesis II (Spartina): 4, 8
- seleno-amino acid detoxification and volatilization III: 4, 5
- L-methionine degradation II: 4, 5
- dimethyl sulfide biosynthesis from methionine: 4, 5
- indole-3-acetate biosynthesis VI (bacteria): 4, 3
- L-tyrosine biosynthesis I: 4, 1
- beta-alanine degradation I: 4, 3
- L-tyrosine biosynthesis II: 4, 2
- traumatin and (Z)-3-hexen-1-yl acetate biosynthesis: 4, 5
- ethylene glycol biosynthesis (engineered): 4, 5
- erythritol biosynthesis I: 4, 5
- erythritol biosynthesis II: 4, 5
- mannitol cycle: 4, 0
- D-sorbitol biosynthesis I: 4, 1
- sucrose biosynthesis III: 4, 1
- propanoyl CoA degradation I: 4, 5
- GDP-L-fucose biosynthesis I (from GDP-D-mannose): 4, 1
- putrescine degradation IV: 4, 6
- acrylate degradation II: 4, 4
- pyruvate fermentation to propanoate II (acrylate pathway): 4, 8
- reductive acetyl coenzyme A pathway I (homoacetogenic bacteria): 4, 3
- glycine betaine degradation II (mammalian): 4, 2
- anthranilate degradation II (aerobic): 4, 2
- 4-hydroxy-2(1H)-quinolone biosynthesis: 4, 3
- sedoheptulose bisphosphate bypass: 4, 0
- 5-aminoimidazole ribonucleotide biosynthesis II: 4, 5
- L-alanine biosynthesis I: 4, 0
- L-valine degradation III (oxidative Stickland reaction): 4, 0
- PWY-8184: 4, 0
- L-leucine degradation V (oxidative Stickland reaction): 4, 0
- all-trans-farnesol biosynthesis: 4, 1
- bisabolene biosynthesis (engineered): 4, 1
- phosphopantothenate biosynthesis III (archaebacteria): 4, 3
- PWY-8359: 4, 2
- monoacylglycerol metabolism (yeast): 4, 0
- vitamin E biosynthesis (tocopherols): 4, 2
- maltose degradation: 4, 1
- tetrahydrofolate biosynthesis II: 4, 1
- L-lactaldehyde degradation (anaerobic): 4, 0
- CMP-N-acetylneuraminate biosynthesis II (bacteria): 4, 1
- arachidonate metabolites biosynthesis: 4, 5
- allantoin degradation to ureidoglycolate I (urea producing): 4, 2
- glycine betaine biosynthesis I (Gram-negative bacteria): 4, 8
- choline degradation I: 4, 8
- catechol degradation to 2-hydroxypentadienoate II: 4, 2
- protocatechuate degradation III (para-cleavage pathway): 4, 2
- 4-amino-3-hydroxybenzoate degradation: 4, 2
- 2,2'-dihydroxybiphenyl degradation: 4, 1
- 2,3-dihydroxybenzoate degradation: 4, 2
- trehalose degradation III: 4, 1
- kojibiose degradation: 4, 1
- 4-hydroxyacetophenone degradation: 4, 9
- coenzyme A biosynthesis III (archaea): 4, 1
- 3,8-divinyl-chlorophyllide a biosynthesis I (aerobic, light-dependent): 4, 1
- heme b biosynthesis V (aerobic): 4, 1
- heme b biosynthesis I (aerobic): 4, 1
- 3,8-divinyl-chlorophyllide a biosynthesis III (aerobic, light independent): 4, 1
- thiamine salvage IV (yeast): 4, 0
- 7-dehydroporiferasterol biosynthesis: 4, 0
- geraniol and geranial biosynthesis: 4, 1
- 2-amino-3-carboxymuconate semialdehyde degradation to glutaryl-CoA: 4, 5
- 2-carboxy-1,4-naphthoquinol biosynthesis: 4, 5
- chlorophyll a degradation II: 4, 1
- ferulate and sinapate biosynthesis: 4, 1
- capsanthin and capsorubin biosynthesis: 4, 1
- violaxanthin, antheraxanthin and zeaxanthin interconversion: 4, 1
- mycothiol biosynthesis: 4, 2
- 1D-myo-inositol hexakisphosphate biosynthesis III (Spirodela polyrrhiza): 4, 2
- 1D-myo-inositol hexakisphosphate biosynthesis IV (Dictyostelium): 4, 2
- phosphatidylinositol biosynthesis I (bacteria): 4, 2
- di-myo-inositol phosphate biosynthesis: 4, 2
- phospholipases: 4, 1
- diacylglycerol biosynthesis (PUFA enrichment in oilseed): 4, 0
- ricinoleate biosynthesis: 4, 0
- hypusine biosynthesis: 4, 1
- heptadecane biosynthesis: 4, 0
- alkane biosynthesis I: 4, 0
- iso-bile acids biosynthesis II: 4, 0
- pyruvate fermentation to acetate VIII: 3, 7
- tetrapyrrole biosynthesis II (from glycine): 3, 2
- ATP biosynthesis: 3, 7
- molybdenum cofactor biosynthesis: 3, 9
- arsenate detoxification I: 3, 18
- ethylene biosynthesis III (microbes): 3, 1
- coenzyme A biosynthesis II (eukaryotic): 3, 1
- polyphosphate metabolism: 3, 1
- NAD salvage pathway IV (from nicotinamide riboside): 3, 0
- lactate biosynthesis (archaea): 3, 7
- PWY-8443: 3, 1
- L-serine degradation: 3, 0
- 2-deoxy-D-ribose degradation I: 3, 2
- tetracenomycin C biosynthesis: 3, 5
- curacin A biosynthesis: 3, 5
- acetate conversion to acetyl-CoA: 3, 2
- lupulone and humulone biosynthesis: 3, 2
- colupulone and cohumulone biosynthesis: 3, 2
- adlupulone and adhumulone biosynthesis: 3, 2
- PWY-8328: 3, 2
- acetoacetate degradation (to acetyl CoA): 3, 10
- ketolysis: 3, 9
- L-alanine degradation II (to D-lactate): 3, 2
- L-glutamine biosynthesis I: 3, 1
- glutaminyl-tRNAgln biosynthesis via transamidation: 3, 2
- D-galactarate degradation II: 3, 6
- D-galactose detoxification: 3, 1
- mycolyl-arabinogalactan-peptidoglycan complex biosynthesis: 3, 1
- stachyose degradation: 3, 1
- UDP-alpha-D-galactose biosynthesis: 3, 1
- L-threonine degradation II: 3, 2
- UDP-N-acetyl-alpha-D-mannosaminouronate biosynthesis: 3, 1
- Salmonella enterica serotype O:54 O antigen biosynthesis: 3, 1
- Escherichia coli serotype O:85/Salmonella enterica serotype O:17 O antigen biosynthesis: 3, 1
- Escherichia coli serotype O:1B/Salmonella enterica serotype O:42 O antigen biosynthesis: 3, 1
- ectoine biosynthesis: 3, 3
- norspermidine biosynthesis: 3, 3
- dipicolinate biosynthesis: 3, 4
- oxalate degradation VI: 3, 2
- selenate reduction: 3, 2
- matairesinol biosynthesis: 3, 4
- sesamin biosynthesis: 3, 4
- justicidin B biosynthesis: 3, 4
- thiamine diphosphate biosynthesis II (Bacillus): 3, 0
- thiamine diphosphate biosynthesis I (E. coli): 3, 0
- ascorbate glutathione cycle: 3, 0
- L-homocysteine biosynthesis: 3, 5
- 2-aminoethylphosphonate biosynthesis: 3, 0
- L-homophenylalanine biosynthesis: 3, 1
- myo-inositol degradation I: 3, 1
- 4-aminobutanoate degradation III: 3, 13
- hydroxycinnamic acid tyramine amides biosynthesis: 3, 2
- (S)-reticuline biosynthesis II: 3, 3
- sucrose degradation VII (sucrose 3-dehydrogenase): 3, 0
- sucrose degradation I (sucrose phosphotransferase): 3, 0
- fructose 2,6-bisphosphate biosynthesis: 3, 1
- CMP-legionaminate biosynthesis I: 3, 2
- PWY3O-1743: 3, 1
- beta-(1,4)-mannan degradation: 3, 2
- beta-1,4-D-mannosyl-N-acetyl-D-glucosamine degradation: 3, 2
- sulfide oxidation III (to sulfite): 3, 0
- sulfur oxidation I (aerobic): 3, 0
- conversion of succinate to propanoate: 3, 4
- trehalose biosynthesis I: 3, 3
- GDP-D-rhamnose biosynthesis: 3, 1
- VTC2 cycle: 3, 0
- extended VTC2 cycle: 3, 0
- ergothioneine biosynthesis I (bacteria): 3, 2
- L-cysteine degradation III: 3, 1
- putrescine degradation V: 3, 6
- 2,4-dinitrotoluene degradation: 3, 3
- formate assimilation into 5,10-methylenetetrahydrofolate: 3, 3
- formaldehyde oxidation VII (THF pathway): 3, 2
- photorespiration II: 3, 3
- aliphatic glucosinolate biosynthesis, side chain elongation cycle: 3, 1
- type IV lipoteichoic acid biosynthesis (S. pneumoniae): 3, 1
- cell-surface glycoconjugate-linked phosphocholine biosynthesis: 3, 1
- lactose and galactose degradation I: 3, 2
- L-leucine degradation IV (Stickland reaction): 3, 0
- methylerythritol phosphate pathway I: 3, 1
- methylerythritol phosphate pathway II: 3, 1
- L-histidine degradation I: 3, 3
- L-histidine degradation VI: 3, 3
- L-histidine degradation II: 3, 3
- D-arabinose degradation I: 3, 7
- mevalonate degradation: 3, 2
- L-threonine biosynthesis: 3, 0
- L-serine biosynthesis I: 3, 2
- trehalose biosynthesis IV: 3, 1
- oxalate degradation II: 3, 1
- stellatic acid biosynthesis: 3, 0
- L-tyrosine biosynthesis III: 3, 2
- methylglyoxal degradation I: 3, 0
- N-acetylneuraminate and N-acetylmannosamine degradation I: 3, 0
- phenylpropanoids methylation (ice plant): 3, 1
- PYR-TO-BUT-NADPH: 3, 5
- choline biosynthesis I: 3, 0
- phosphatidylcholine biosynthesis III: 3, 0
- phosphatidylcholine biosynthesis IV: 3, 0
- chitin derivatives degradation: 3, 0
- neurosporene biosynthesis: 3, 0
- trans-lycopene biosynthesis II (oxygenic phototrophs and green sulfur bacteria): 3, 0
- retinoate biosynthesis I: 3, 6
- methylquercetin biosynthesis: 3, 2
- polymethylated quercetin biosynthesis: 3, 2
- di-homo-gamma-linolenate metabolites biosynthesis: 3, 2
- icosapentaenoate metabolites biosynthesis: 3, 2
- allantoin degradation to ureidoglycolate II (ammonia producing): 3, 1
- orthanilate degradation: 3, 0
- 3-chlorocatechol degradation III (meta pathway): 3, 0
- cyanide detoxification I: 3, 0
- cyanide degradation: 3, 0
- phosphopantothenate biosynthesis II: 3, 1
- 1,4-dichlorobenzene degradation: 3, 7
- 4-sulfocatechol degradation: 3, 7
- 3,5-dichlorocatechol degradation: 3, 7
- 4-chlorocatechol degradation: 3, 7
- 3-chlorocatechol degradation I (ortho): 3, 7
- 4,5-dichlorocatechol degradation: 3, 7
- 3,4,6-trichlorocatechol degradation: 3, 7
- chlorosalicylate degradation: 3, 7
- 2,4,6-trichlorophenol degradation: 3, 7
- 3-chlorocatechol degradation II (ortho): 3, 7
- pinoresinol degradation: 3, 7
- biotin biosynthesis from 8-amino-7-oxononanoate I: 3, 2
- L-selenocysteine biosynthesis I (bacteria): 3, 3
- 5'-deoxyadenosine degradation II: 3, 1
- 4-amino-2-methyl-5-diphosphomethylpyrimidine biosynthesis: 3, 1
- parathion degradation: 3, 0
- methyl parathion degradation: 3, 0
- paraoxon degradation: 3, 0
- chlorpyrifos degradation: 3, 0
- menaquinol-8 biosynthesis: 3, 0
- menaquinol-9 biosynthesis: 3, 0
- menaquinol-6 biosynthesis: 3, 0
- menaquinol-4 biosynthesis I: 3, 0
- thioredoxin pathway: 3, 1
- biotin-carboxyl carrier protein assembly: 3, 6
- NADH to cytochrome bd oxidase electron transfer I: 3, 5
- NADH to cytochrome bo oxidase electron transfer I: 3, 5
- reductive monocarboxylic acid cycle: 3, 0
- PWY-8275: 3, 0
- triacylglycerol degradation: 3, 1
- glutathione-glutaredoxin redox reactions: 3, 0
- thiosulfate oxidation I (to tetrathionate): 2, 0
- actinomycin D biosynthesis: 2, 1
- NADPH to cytochrome c oxidase via plastocyanin: 2, 3
- arsenate detoxification III (mycothiol): 2, 16
- oleandomycin activation/inactivation: 2, 7
- arsenate detoxification II: 2, 16
- roxarsone degradation I: 2, 16
- PI-ABC-TRANS: 2, 9
- NA-F0F1ATPSYN: 2, 8
- glutathione-peroxide redox reactions: 2, 1
- CO2 fixation into oxaloacetate (anaplerotic): 2, 4
- NAD biosynthesis III (from nicotinamide): 2, 0
- flavin biosynthesis IV (mammalian): 2, 0
- ethylene biosynthesis I (plants): 2, 1
- L-methionine degradation I (to L-homocysteine): 2, 1
- 2'-deoxymugineic acid phytosiderophore biosynthesis: 2, 1
- S-adenosyl-L-methionine biosynthesis: 2, 1
- spermine biosynthesis: 2, 0
- spermidine biosynthesis III: 2, 1
- adenosine nucleotides degradation III: 2, 0
- L-lactaldehyde degradation (aerobic): 2, 6
- methylglyoxal degradation VII: 2, 9
- L-malate degradation II: 2, 3
- gentisate degradation II: 2, 0
- protocatechuate degradation I (meta-cleavage pathway): 2, 7
- L-threonine degradation I: 2, 0
- 2-hydroxypenta-2,4-dienoate degradation: 2, 1
- L-threonine degradation IV: 2, 1
- triethylamine degradation: 2, 1
- sulfoacetaldehyde degradation IV: 2, 1
- methanogenesis from acetate: 2, 0
- acetate and ATP formation from acetyl-CoA I: 2, 0
- pyruvate fermentation to acetate II: 2, 0
- sulfolactate degradation II: 2, 0
- 2-deoxy-D-ribose degradation II: 2, 9
- L-glutamate biosynthesis II: 2, 3
- L-glutamate degradation X: 2, 3
- L-glutamine degradation I: 2, 1
- L-glutamate biosynthesis I: 2, 1
- D-galacturonate degradation II: 2, 6
- D-glucarate degradation II: 2, 6
- D-glucuronate degradation II: 2, 6
- teichuronic acid biosynthesis (B. subtilis 168): 2, 3
- 6-hydroxymethyl-dihydropterin diphosphate biosynthesis III (Chlamydia): 2, 1
- L-lysine degradation VIII: 2, 0
- 3-dehydroquinate biosynthesis II (archaea): 2, 3
- spermidine biosynthesis II: 2, 3
- grixazone biosynthesis: 2, 3
- L-methionine biosynthesis IV: 2, 3
- cremeomycin biosynthesis: 2, 3
- PWY-6559-2: 2, 3
- L-asparagine biosynthesis I: 2, 0
- L-glutamate degradation IX (via 4-aminobutanoate): 2, 1
- glutathione biosynthesis: 2, 2
- ophthalmate biosynthesis: 2, 2
- dissimilatory sulfate reduction I (to hydrogen sufide)): 2, 2
- sulfite oxidation III: 2, 2
- L-ornithine degradation II (Stickland reaction): 2, 0
- L-arginine degradation IV (arginine decarboxylase/agmatine deiminase pathway): 2, 2
- L-arginine degradation III (arginine decarboxylase/agmatinase pathway): 2, 1
- putrescine biosynthesis I: 2, 1
- putrescine biosynthesis II: 2, 2
- N-3-oxalyl-L-2,3-diaminopropanoate biosynthesis: 2, 2
- vancomycin resistance II: 2, 0
- betanidin degradation: 2, 3
- baicalein degradation (hydrogen peroxide detoxification): 2, 3
- luteolin triglucuronide degradation: 2, 3
- xanthommatin biosynthesis: 2, 3
- L-ascorbate biosynthesis VII (plants, D-galacturonate pathway): 2, 0
- L-ascorbate degradation III: 2, 0
- L-ascorbate degradation II (bacterial, aerobic): 2, 0
- seleno-amino acid detoxification and volatilization II: 2, 0
- fosfomycin biosynthesis: 2, 0
- dehydrophos biosynthesis: 2, 0
- rhizocticin A and B biosynthesis: 2, 0
- PWY-8067: 2, 0
- L-tyrosine degradation II: 2, 1
- 4-hydroxyphenylpyruvate biosynthesis: 2, 1
- L-tyrosine degradation IV (to 4-methylphenol): 2, 1
- atromentin biosynthesis: 2, 1
- pyruvate fermentation to lactate: 2, 1
- vancomycin resistance I: 2, 0
- 4-aminobutanoate degradation I: 2, 9
- 4-hydroxyphenylacetate degradation: 2, 8
- nicotine degradation I (pyridine pathway): 2, 7
- 4-aminobutanoate degradation II: 2, 7
- methanofuran biosynthesis: 2, 2
- octopamine biosynthesis: 2, 2
- D-mannose degradation I: 2, 1
- mannitol biosynthesis: 2, 1
- nitrate reduction II (assimilatory): 2, 1
- 2-nitrobenzoate degradation II: 2, 0
- anthranilate degradation I (aerobic): 2, 0
- 3-oxoadipate degradation: 2, 3
- 4-methylcatechol degradation (ortho cleavage): 2, 3
- L-ascorbate biosynthesis II (L-gulose pathway): 2, 0
- GDP-L-galactose biosynthesis: 2, 0
- L-cysteine biosynthesis VIII (Thermococcus kodakarensis): 2, 4
- PWY3: 2, 1
- PWY-8120: 2, 3
- glycine biosynthesis I: 2, 1
- photorespiration: 2, 1
- photorespiration III: 2, 1
- anthranilate degradation III (anaerobic): 2, 1
- 2-heptyl-3-hydroxy-4(1H)-quinolone biosynthesis: 2, 1
- aurachin RE biosynthesis: 2, 1
- aurachin A, B, C and D biosynthesis: 2, 1
- acridone alkaloid biosynthesis: 2, 2
- glycerol degradation II: 2, 1
- phosphatidylcholine resynthesis via glycerophosphocholine: 2, 0
- phospholipid remodeling (phosphatidylethanolamine, yeast): 2, 0
- PRPP biosynthesis: 2, 1
- galactitol degradation: 2, 1
- pyrimidine ribonucleosides salvage III: 2, 6
- canavanine biosynthesis: 2, 2
- lactose degradation III: 2, 1
- sphingolipid biosynthesis (yeast): 2, 1
- 4-hydroxybenzoate biosynthesis IV (plants): 2, 4
- polybrominated dihydroxylated diphenyl ethers biosynthesis: 2, 2
- spongiadioxin C biosynthesis: 2, 2
- tetrahydromethanopterin biosynthesis: 2, 0
- plastoquinol-9 biosynthesis I: 2, 1
- terrequinone A biosynthesis: 2, 0
- S-methyl-5'-thioadenosine degradation II: 2, 0
- Rapoport-Luebering glycolytic shunt: 2, 2
- 2-deoxy-D-glucose 6-phosphate degradation: 2, 1
- methylamine degradation II: 2, 1
- xylitol degradation: 2, 1
- tetrahydrofolate salvage from 5,10-methenyltetrahydrofolate: 2, 1
- trans, trans-farnesyl diphosphate biosynthesis: 2, 0
- 4-aminobenzoate biosynthesis: 2, 1
- L-carnitine biosynthesis: 2, 8
- indole-3-acetate degradation II: 2, 1
- 3-dehydroquinate biosynthesis I: 2, 2
- scopoletin biosynthesis: 2, 1
- ferrichrome A biosynthesis: 2, 1
- L-arginine degradation VIII (arginine oxidase pathway): 2, 2
- L-arginine degradation IX (arginine:pyruvate transaminase pathway): 2, 2
- methyl phomopsenoate biosynthesis: 2, 0
- N-acetylglucosamine degradation I: 2, 0
- L-lysine degradation III: 2, 10
- DIBOA-glucoside biosynthesis: 2, 2
- quinate degradation II: 2, 0
- glycine betaine biosynthesis III (plants): 2, 8
- glycine betaine biosynthesis II (Gram-positive bacteria): 2, 8
- beta-alanine biosynthesis IV: 2, 8
- gentisate degradation I: 2, 0
- dTDP-3-acetamido-3,6-dideoxy-alpha-D-glucose biosynthesis: 2, 2
- dTDP-alpha-D-mycaminose biosynthesis: 2, 2
- biotin biosynthesis from 8-amino-7-oxononanoate II: 2, 1
- biotin biosynthesis from 8-amino-7-oxononanoate III: 2, 1
- heme b biosynthesis II (oxygen-independent): 2, 1
- 3,8-divinyl-chlorophyllide a biosynthesis II (anaerobic): 2, 1
- heme b biosynthesis IV (Gram-positive bacteria): 2, 1
- thiamine diphosphate biosynthesis III (Staphylococcus): 2, 0
- thiamine diphosphate biosynthesis IV (eukaryotes): 2, 0
- nylon-6 oligomer degradation: 2, 5
- hydroxymethylpyrimidine salvage: 2, 0
- L-selenocysteine biosynthesis II (archaea and eukaryotes): 2, 2
- 2,4-dichlorophenoxyacetate degradation: 2, 1
- 4-chloro-2-methylphenoxyacetate degradation: 2, 1
- tetracycline and oxytetracycline biosynthesis: 2, 3
- CMP-N-acetylneuraminate biosynthesis I (eukaryotes): 2, 2
- ergothioneine biosynthesis II (fungi): 2, 1
- isopenicillin N biosynthesis: 2, 7
- proline to cytochrome bo oxidase electron transfer: 2, 1
- (5R)-carbapenem carboxylate biosynthesis: 2, 1
- cephamycin C biosynthesis: 2, 5
- benzoyl-CoA degradation III (anaerobic): 2, 1
- L-sorbose degradation: 2, 0
- D-sorbitol degradation II: 2, 0
- chlorophyll a degradation III: 2, 1
- arsenite methylation (bacterial): 2, 1
- narbomycin, pikromycin and novapikromycin biosynthesis: 2, 0
- methymycin, neomethymycin and novamethymycin biosynthesis: 2, 0
- urate conversion to allantoin II: 2, 0
- abscisic acid biosynthesis: 2, 2
- formaldehyde oxidation II (glutathione-dependent): 2, 1
- protein S-nitrosylation and denitrosylation: 2, 1
- vitamin E biosynthesis (tocotrienols): 2, 1
- nonaprenyl diphosphate biosynthesis I: 2, 0
- diploterol and cycloartenol biosynthesis: 2, 0
- hopanoid biosynthesis (bacteria): 2, 0
- candicidin biosynthesis: 2, 2
- 2-oxobutanoate degradation II: 2, 1
- palmitoleate biosynthesis IV (fungi and animals): 2, 5
- D-myo-inositol (1,4,5)-trisphosphate biosynthesis: 2, 1
- FD-NADH-OXIDO: 2, 0
- demethylmenaquinol-9 biosynthesis: 2, 0
- demethylmenaquinol-8 biosynthesis I: 2, 0
- demethylmenaquinol-6 biosynthesis I: 2, 0
- demethylmenaquinol-4 biosynthesis: 2, 0
- glycogen biosynthesis II (from UDP-D-Glucose): 2, 1
- malonate degradation I (biotin-independent): 2, 1
- trehalose biosynthesis V: 2, 2
- L-alanine biosynthesis III: 2, 3
- molybdopterin biosynthesis: 2, 3
- [2Fe-2S] iron-sulfur cluster biosynthesis: 2, 3
- tRNA-uridine 2-thiolation and selenation (bacteria): 2, 3
- bis(guanylyl molybdopterin) cofactor sulfurylation: 2, 3
- cytidylyl molybdenum cofactor sulfurylation: 2, 3
- LDH-ETF-PWY: 2, 1
- pyruvate fermentation to acetoin III: 1, 3
- acetaldehyde biosynthesis II: 1, 3
- alkylnitronates degradation: 1, 1
- BACTERIOFERRITIN-PWY: 1, 0
- arsenite oxidation I (respiratory): 1, 2
- arsenite to oxygen electron transfer (via azurin): 1, 2
- dipyrromethane cofactor biosynthesis: 1, 1
- PWY2B4Q-9: 1, 7
- PWY-8421: 1, 7
- PWY-8422: 1, 7
- PWY-8423: 1, 7
- iron reduction and absorption: 1, 0
- L-glutamate biosynthesis IV: 1, 3
- L-glutamine degradation II: 1, 2
- urea degradation II: 1, 2
- cyanate degradation: 1, 3
- guadinomine B biosynthesis: 1, 1
- aminopropylcadaverine biosynthesis: 1, 0
- D-malate degradation: 1, 0
- methylgallate degradation: 1, 3
- sulfoacetaldehyde degradation I: 1, 0
- L-glutamate degradation I: 1, 1
- ethene biosynthesis IV (engineered): 1, 1
- L-glutamate biosynthesis III: 1, 2
- L-alanine degradation III: 1, 1
- L-alanine biosynthesis II: 1, 1
- trans-4-hydroxy-L-proline degradation II: 1, 6
- L-arabinose degradation III: 1, 6
- D-arabinose degradation III: 1, 6
- D-xylose degradation III: 1, 6
- L-lyxonate degradation: 1, 6
- D-xylose degradation V: 1, 6
- FeMo cofactor biosynthesis: 1, 0
- oxalate degradation IV: 1, 1
- UDP-alpha-D-glucuronate biosynthesis (from UDP-glucose): 1, 2
- glycine degradation (Stickland reaction): 1, 0
- phosphonoacetate degradation: 1, 1
- glycine biosynthesis III: 1, 1
- L-alanine degradation IV: 1, 1
- L-alanine degradation I: 1, 1
- ansatrienin biosynthesis: 1, 1
- PWY-8072: 1, 1
- UDP-N-acetyl-D-galactosamine biosynthesis I: 1, 1
- UDP-2,3-diacetamido-2,3-dideoxy-alpha-D-mannuronate biosynthesis: 1, 2
- UDP-N-acetyl-alpha-D-galactosaminuronate biosynthesis: 1, 2
- aerobactin biosynthesis: 1, 1
- glycolate and glyoxylate degradation II: 1, 1
- D-xylose degradation IV: 1, 1
- L-arabinose degradation IV: 1, 1
- L-asparagine biosynthesis II: 1, 0
- L-asparagine degradation I: 1, 0
- PWY-8402: 1, 0
- beta-alanine biosynthesis III: 1, 0
- PWY-8419: 1, 2
- S-(6-hydroxy-4-methylhexan-4-yl)-L-cysteinylglycine biosynthesis: 1, 3
- oxalate degradation V: 1, 1
- sulfite oxidation I: 1, 0
- sulfite oxidation IV: 1, 0
- 5,6-dimethylbenzimidazole biosynthesis I (aerobic): 1, 0
- roseoflavin biosynthesis: 1, 0
- PWY4: 1, 0
- arginine dependent acid resistance: 1, 1
- L-serine biosynthesis II: 1, 1
- D-cycloserine biosynthesis: 1, 0
- PWY-8140: 1, 0
- formaldehyde oxidation IV (thiol-independent): 1, 2
- creatinine degradation I: 1, 0
- creatinine degradation II: 1, 0
- thiamine salvage I: 1, 0
- FR-900098 and FR-33289 antibiotics biosynthesis: 1, 0
- secologanin and strictosidine biosynthesis: 1, 2
- hydroxycinnamic acid serotonin amides biosynthesis: 1, 2
- beta-carboline biosynthesis: 1, 2
- psilocybin biosynthesis: 1, 2
- phenylpropanoid biosynthesis, initial reactions: 1, 0
- ephedrine biosynthesis: 1, 0
- trans-cinnamoyl-CoA biosynthesis: 1, 0
- PWY-8274: 1, 0
- 4-aminobutanoate degradation IV: 1, 7
- N-methylpyrrolidone degradation: 1, 7
- nicotine degradation II (pyrrolidine pathway): 1, 5
- jadomycin biosynthesis: 1, 8
- L-cysteine degradation II: 1, 3
- nitroethane degradation: 1, 0
- GDP-N-formyl-alpha-D-perosamine biosynthesis: 1, 1
- GDP-6-deoxy-D-talose biosynthesis: 1, 1
- GDP-D-perosamine biosynthesis: 1, 1
- GDP-L-colitose biosynthesis: 1, 1
- GDP-mycosamine biosynthesis: 1, 1
- PWY-8225: 1, 1
- homoglutathione biosynthesis: 1, 1
- pyrimidine nucleobases salvage I: 1, 0
- prenylated FMNH2 biosynthesis: 1, 1
- glycerol degradation V: 1, 0
- D-tagatose degradation: 1, 0
- cannabinoid biosynthesis: 1, 2
- AC-BUT-COATRANS: 1, 2
- aldoxime degradation: 1, 0
- 4-chlorobenzoate degradation: 1, 2
- 4-methylphenol degradation to protocatechuate: 1, 2
- bisphenol A degradation: 1, 2
- phenol degradation II (anaerobic): 1, 2
- 4-hydroxybenzoate biosynthesis II (bacteria): 1, 0
- ubiquinol-8 biosynthesis (eukaryotic): 1, 0
- phenolphthiocerol biosynthesis: 1, 0
- p-HBAD biosynthesis: 1, 0
- polybrominated phenols biosynthesis: 1, 0
- CMP-2-keto-3-deoxy-D-glycero-D-galacto-nononate biosynthesis: 1, 0
- nicotinate degradation III: 1, 1
- UDP-alpha-D-galacturonate biosynthesis I (from UDP-D-glucuronate): 1, 1
- L-ascorbate biosynthesis V (euglena, D-galacturonate pathway): 1, 1
- L-citrulline degradation: 1, 0
- benzoate degradation II (aerobic and anaerobic): 1, 2
- aminopropanol phosphate biosynthesis II: 1, 0
- UDP-beta-L-arabinose biosynthesis I (from UDP-alpha-D-xylose): 1, 1
- 4-deoxy-L-threo-hex-4-enopyranuronate degradation: 1, 1
- 3,6-anhydro-alpha-L-galactopyranose degradation: 1, 1
- phthalate degradation (aerobic): 1, 0
- D-arabitol degradation: 1, 1
- D-xylose degradation I: 1, 1
- geranyl diphosphate biosynthesis: 1, 0
- (3S)-linalool biosynthesis: 1, 0
- linalool biosynthesis I: 1, 0
- ipsdienol biosynthesis: 1, 0
- viridicatumtoxin biosynthesis: 1, 0
- (3R)-linalool biosynthesis: 1, 0
- taurine biosynthesis I: 1, 1
- taurine degradation III: 1, 1
- vitamin B6 degradation: 1, 1
- bacilysin biosynthesis: 1, 0
- chloramphenicol biosynthesis: 1, 1
- 3-dimethylallyl-4-hydroxybenzoate biosynthesis: 1, 0
- D-gluconate degradation: 1, 1
- D-glucuronate degradation I: 1, 0
- thiosulfate disproportionation IV (rhodanese): 1, 0
- L-arginine degradation XI: 1, 0
- L-arginine degradation XII: 1, 0
- geranylgeranyl diphosphate biosynthesis: 1, 0
- fusicoccin A biosynthesis: 1, 0
- plaunotol biosynthesis: 1, 0
- paspaline biosynthesis: 1, 0
- brassicicene C biosynthesis: 1, 0
- ophiobolin F biosynthesis: 1, 0
- ferulate degradation: 1, 5
- methylglyoxal degradation II: 1, 0
- fucose degradation: 1, 1
- (S,S)-butanediol degradation: 1, 0
- (S,S)-butanediol biosynthesis: 1, 0
- glycerol degradation III: 1, 1
- phenylethylamine degradation II: 1, 7
- styrene degradation: 1, 7
- phenylethanol degradation: 1, 7
- phenylacetate degradation II (anaerobic): 1, 0
- penicillin G and penicillin V biosynthesis: 1, 0
- capsiconiate biosynthesis: 1, 3
- salicylate degradation IV: 1, 0
- dTDP-D-forosamine biosynthesis: 1, 1
- dTDP-D-desosamine biosynthesis: 1, 1
- dTDP-3-acetamido-alpha-D-fucose biosynthesis: 1, 1
- dTDP-D-olivose, dTDP-D-oliose and dTDP-D-mycarose biosynthesis: 1, 1
- dTDP-L-olivose biosynthesis: 1, 1
- dTDP-L-mycarose biosynthesis: 1, 1
- dTDP-L-megosamine biosynthesis: 1, 1
- dTDP-4-O-demethyl-beta-L-noviose biosynthesis: 1, 1
- dTDP-D-beta-fucofuranose biosynthesis: 1, 1
- dTDP-N-acetylthomosamine biosynthesis: 1, 1
- dTDP-N-acetylviosamine biosynthesis: 1, 1
- dTDP-6-deoxy-alpha-D-allose biosynthesis: 1, 1
- dTDP-beta-L-4-epi-vancosamine biosynthesis: 1, 1
- dTDP-beta-L-digitoxose biosynthesis: 1, 1
- dTDP-D-ravidosamine and dTDP-4-acetyl-D-ravidosamine biosynthesis: 1, 1
- dTDP-L-daunosamine biosynthesis: 1, 1
- dTDP-sibirosamine biosynthesis: 1, 1
- phenylmercury acetate degradation: 1, 2
- L-ascorbate biosynthesis III: 1, 0
- 2-keto-L-gulonate biosynthesis: 1, 0
- D-galactose degradation II: 1, 0
- naphthalene degradation (aerobic): 1, 1
- carbaryl degradation: 1, 1
- (R,R)-butanediol degradation: 1, 0
- (R,R)-butanediol biosynthesis: 1, 0
- 5-hydroxymethylfurfural degradation: 1, 0
- furfural degradation: 1, 0
- gallate biosynthesis: 1, 0
- quinate degradation I: 1, 0
- lanosterol biosynthesis: 1, 1
- 8-amino-7-oxononanoate biosynthesis III: 1, 3
- 8-amino-7-oxononanoate biosynthesis II: 1, 3
- fructose degradation: 1, 1
- indolmycin biosynthesis: 1, 0
- 6-hydroxymethyl-dihydropterin diphosphate biosynthesis II (Methanocaldococcus): 1, 0
- quercetin sulfate biosynthesis: 1, 0
- chrysoeriol biosynthesis: 1, 0
- coumarin metabolism (to melilotic acid): 1, 2
- berberine biosynthesis: 1, 0
- sanguinarine and macarpine biosynthesis: 1, 0
- palmatine biosynthesis: 1, 0
- dehydroscoulerine biosynthesis: 1, 0
- noscapine biosynthesis: 1, 0
- chelerythrine biosynthesis: 1, 0
- coptisine biosynthesis: 1, 0
- epiberberine biosynthesis: 1, 0
- 5-nitroanthranilate degradation: 1, 0
- limonene degradation III (to perillate): 1, 1
- 2-hydroxybiphenyl degradation: 1, 1
- mimosine biosynthesis: 1, 0
- 2-aminoethylphosphonate degradation II: 1, 0
- L-arginine degradation II (AST pathway): 1, 1
- CDP-tyvelose biosynthesis: 1, 1
- 4-toluenesulfonate degradation I: 1, 2
- benzoyl-CoA degradation II (anaerobic): 1, 0
- 4-aminobenzoate biosynthesis II: 1, 0
- D-galactarate degradation I: 1, 0
- taurine degradation I: 1, 1
- coenzyme M biosynthesis I: 1, 0
- taxol biosynthesis: 1, 1
- urate conversion to allantoin I: 1, 0
- urate conversion to allantoin III: 1, 0
- pyoverdine I biosynthesis: 1, 0
- rhizobactin 1021 biosynthesis: 1, 0
- ectoine degradation: 1, 0
- baumannoferrin biosynthesis: 1, 0
- sulfoacetaldehyde degradation II: 1, 2
- nonaprenyl diphosphate biosynthesis II: 1, 0
- 3-methylthiopropanoate biosynthesis: 1, 1
- pyridoxal 5'-phosphate biosynthesis II: 1, 1
- fatty acid biosynthesis (plant mitochondria): 1, 7
- mupirocin biosynthesis: 1, 7
- bryostatin biosynthesis: 1, 7
- pederin biosynthesis: 1, 7
- PWY-8438: 1, 7
- L-glutamate biosynthesis V: 1, 1
- acyl-CoA hydrolysis: 1, 1
- hydrogen oxidation II (aerobic, NAD): 1, 1
- hydrogen production II: 1, 1
- nitrate reduction VI (assimilatory): 1, 0
- 2-chlorobenzoate degradation: 1, 0
- photosynthesis light reactions: 1, 1
- PYR-ACCOA-FROX: 1, 0
- 3-phosphoinositide biosynthesis: 1, 0
- phosphatidylinositol biosynthesis II (eukaryotes): 1, 0
- NADH to cytochrome bo oxidase electron transfer II: 1, 5
- NADH to cytochrome bd oxidase electron transfer II: 1, 5
- nitrate reduction VIIIb (dissimilatory): 1, 5
- menaquinol-4 biosynthesis II: 1, 5
- sorgoleone biosynthesis: 1, 4
- protein citrullination: 1, 0
- starch degradation IV: 1, 0
- D-myo-inositol-5-phosphate metabolism: 1, 1
- queuosine biosynthesis: 1, 1
- queuosine biosynthesis III (queuosine salvage): 1, 1
- phytochelatins biosynthesis: 1, 0
- phospholipid remodeling (phosphatidylcholine, yeast): 1, 0
- lovastatin biosynthesis: 1, 21
- geosmin biosynthesis: 1, 1
- germacrene biosynthesis: 1, 1
- PWY0-501-1: 1, 0
- lipoate biosynthesis and incorporation I: 1, 0
- lipoate biosynthesis and incorporation III (Bacillus): 1, 0
- lipoate biosynthesis and incorporation (yeast): 1, 0
- albaflavenone biosynthesis: 1, 0
- octaprenyl diphosphate biosynthesis: 1, 0
- pyruvate to cytochrome bo oxidase electron transfer: 1, 1
- pyruvate to cytochrome bd oxidase electron transfer: 1, 1
- citrate lyase activation: 1, 0
- malonate decarboxylase activation: 1, 0
- acetoin degradation: 1, 2
- all-trans-decaprenyl diphosphate biosynthesis: 1, 0
- ubiquinol-10 biosynthesis (eukaryotic): 1, 0
- L-malate degradation I: 1, 2
- dehydro-D-arabinono-1,4-lactone biosynthesis: 1, 1
- malonate degradation II (biotin-dependent): 1, 1
- farnesene biosynthesis: 1, 2
- gossypol biosynthesis: 1, 1
- L-homomethionine biosynthesis: 1, 0
- dimethylsulfoniopropanoate biosynthesis III (algae and phytoplankton): 1, 0
- inulin degradation: 1, 0
- mannitol degradation I: 1, 0
- trans-4-hydroxy-L-proline degradation I: 1, 1
- uracil degradation III: 1, 1
- tRNA splicing I: 1, 1
- acetate formation from acetyl-CoA (succinate): 1, 0
- dimethyl sulfoxide degradation: 1, 1
- 5,6-dimethylbenzimidazole biosynthesis II (anaerobic): 1, 1
- PWY-8095: 1, 1
- PWY-8096: 1, 1
- PWY-8097: 1, 1
- sulfoquinovosyl diacylglycerides and sulfoquinovosyl glycerol degradation: 1, 1
- sulfoquinovose degradation I: 1, 0
- sulfoquinovose degradation III: 1, 0
- sulfoquinovose degradation V: 1, 0
- sulfoquinovose degradation VI: 1, 0
- (1,4)-beta-D-xylan degradation: 1, 1

Biomass reaction Bacterial Gram-negative biomass reaction: 34.9229 H2O + 0.00394668 TPP + 0.00394668 Riboflavin + 0.00729445 Fe2+ + 0.00729445 fe3 + 40.1655 ATP + 0.00394668 NAD + 0.249808 L-Glutamate + 0.249808 L-Glutamine + 0.00394668 GSH + 0.00394668 NADP + 0.00394668 CoA + 0.136423 UTP + 0.00394668 FAD + 0.00394668 Pyridoxal phosphate + 0.145888 L-Methionine + 0.00394668 S-Adenosyl-L-methionine + 0.204842 L-Serine + 0.487625 L-Alanine + 0.203372 GTP + 0.228824 L-Aspartate + 0.581552 Glycine + 0.325749 L-Lysine + 0.228824 L-Asparagine + 0.00729445 Sulfate + 0.280784 L-Arginine + 0.126318 CTP + 0.0539585 L-Tryptophan + 0.175865 L-Phenylalanine + 0.130899 L-Tyrosine + 0.0869331 L-Cysteine + 0.00394668 Tetrahydrofolate + 0.00394668 10-Formyltetrahydrofolate + 0.00394668 5-Methyltetrahydrofolate + 0.240815 L-Threonine + 0.427671 L-Leucine + 0.0246833 dATP + 0.00394668 Putrescine + 0.0899308 L-Histidine + 0.401691 L-Valine + 0.209839 L-Proline + 0.0254861 dGTP + 0.00394668 Spermidine + 0.0246833 TTP + 0.275788 L-Isoleucine + 0.0254861 dCTP + 0.00729445 Cl- + 0.013799 Bactoprenyl diphosphate + 0.00394668 Heme + 0.00729445 Mn2+ + 0.00729445 Zn2+ + 0.00729445 Co2+ + 0.00394668 ACP + 0.00729445 Ca2+ + 0.00729445 Cu2+ + 0.00729445 K+ + 0.00729445 Mg + 0.0104044 Phosphatidylglycerol dioctadecanoyl + 0.0104044 phosphatidylethanolamine dioctadecanoyl + 0.0104044 Diisoheptadecanoylphosphatidylethanolamine + 0.0104044 Dianteisoheptadecanoylphosphatidylethanolamine + 0.0104044 Diisoheptadecanoylphosphatidylglycerol + 0.0104044 Dianteisoheptadecanoylphosphatidylglycerol + 0.00394668 Calomide + 0.00394668 Siroheme + 0.0104044 Stearoylcardiolipin (B. subtilis) + 0.0104044 Isoheptadecanoylcardiolipin (B. subtilis) + 0.0104044 Anteisoheptadecanoylcardiolipin (B. subtilis) + 0.013799 core oligosaccharide lipid A + 0.013799 Peptidoglycan polymer (n subunits) => 40 H+ + 40 ADP + 39.9927 Phosphate + 0.731928 PPi + 0.00394668 apo-ACP + 0.00394668 Dimethylbenzimidazole + 0.00394668 Cobinamide + 0.013799 Peptidoglycan polymer (n-1 subunits) + Biomass